Pathway: Methane metabolism - Castellaniella sp. MT123
KEGG pathway cast00680
Organism: Castellaniella sp. MT123 (Prokaryotes > Bacteria > Betaproteobacteria > Castellaniella)
Genes are placed on KEGG's reference pathway by orthology. The organism may not use every step.
Only part of this genome's gene assignments is listed here.
Class: Metabolism > Energy metabolism

Methane is metabolized principally by methanotrophs and methanogens in the global carbon cycle. Methanotrophs consume methane as the only source of carbon, while methanogens produce methane as a metabolic byproduct. Methylotrophs, which are microorganisms that can obtain energy for growth by oxidizing one-carbon compounds, such as methanol and methane, are situated between methanotrophs and methanogens. Methanogens can obtain energy for growth by converting a limited number of substrates to methane under anaerobic conditions. Three types of methanogenic pathways are known: CO2 to methane, methanol to methane, and acetate to methane. Methanogens use 2-mercaptoethanesulfonate (CoM; coenzyme M) as the terminal methyl carrier in methanogenesis and have four enzymes for CoM biosynthesis. Coenzyme B-Coenzyme M heterodisulfide reductase (Hdr), requiring for the final reaction steps of methanogenic pathway, is divided into two types: cytoplasmic HdrABC in most methanogens and membrane-bound HdrED in Methanosarcina species. In methanotrophs and methyltrophs methane is oxidized to form formaldehyde, which is at the diverging point for further oxidation to CO2 for energy source and assimilation for biosynthesis. There are three pathways that convert formaldehyde to C2 or C3 compounds: serine pathway, ribulose monophosphate pathway, and xylulose monophosphate pathway. The first two pathways are found in prokaryotes and the third is found in yeast. As a special case of methylotrophs, various amines can be used as carbon sources in trimethylamine metabolism.

Serine biosynthesis, glycerate-3P => serine (module M00020, partly present):
1. 3-Phospho-D-glycerate => 3-Phosphonooxypyruvate. Reaction R01513.
2. 3-Phosphonooxypyruvate => O-Phospho-L-serine. O-Phospho-L-serine + 2-Oxoglutarate <=> 3-Phosphonooxypyruvate + L-Glutamate (R04173, EC 2.6.1.52). Catalysed by phosphoserine aminotransferase: serC (ABCV34_07115).
3. O-Phospho-L-serine => L-Serine. O-Phospho-L-serine + H2O <=> L-Serine + Orthophosphate (R00582, EC 3.1.3.3). Catalysed by phosphoserine phosphatase: serB (ABCV34_08675).

Further reactions:
* Phosphoenolpyruvate => Oxaloacetate. Orthophosphate + Oxaloacetate <=> H2O + Phosphoenolpyruvate + CO2 (R00345, EC 4.1.1.31). Catalysed by phosphoenolpyruvate carboxylase: ppc (ABCV34_14805).
* Acetate <=> Acetyl-CoA. ATP + Acetate + CoA <=> AMP + Diphosphate + Acetyl-CoA (R00235, EC 6.2.1.1). Catalysed by acetyl-CoA synthetase: acs (ABCV34_00680).
* 2-Phospho-D-glycerate <=> 3-Phospho-D-glycerate (R01518, EC 5.4.2.11). Catalysed by 2,3-bisphosphoglycerate-dependent phosphoglycerate mutase: gpmA (ABCV34_14270).
* Pyruvate => Phosphoenolpyruvate. ATP + Pyruvate + H2O <=> AMP + Phosphoenolpyruvate + Orthophosphate (R00199, EC 2.7.9.2). Catalysed by pyruvate, water dikinase: ppsA (ABCV34_04025).
